Organism: Komagataeibacter europaeus. Proteins placed by automatic annotation (unreviewed entries).

Sub-pathway: L-serine from 3-phospho-D-glycerate
Step 2 of 3: phosphoserine transaminase (EC 2.6.1.52). Genes: serC (KOEU_23510, A0A0M0EFV5)
  O-phospho-L-serine + 2-oxoglutarate = 3-phosphooxypyruvate + L-glutamate [RHEA:14329]
Step 3 of 3: phosphoserine phosphatase (EC 3.1.3.3). Genes: serB (KOEU_10080, A0A0M0EKG0)
  O-phospho-L-serine + H2O = L-serine + phosphate [RHEA:21208]
  O-phospho-D-serine + H2O = D-serine + phosphate [RHEA:24873]

Pathway: L-serine biosynthesis (amino-acid biosynthesis) in Komagataeibacter europaeus.
